Peptidoglycan biosynthesis - Desulfomicrobium baculatum
KEGG pathway dba00550
Organism: Desulfomicrobium baculatum (Prokaryotes > Bacteria > Thermodesulfobacteriota > Desulfomicrobium)
Derived from the reference map by orthology, which does not show that the pathway is active here.
Class: Metabolism > Glycan biosynthesis and metabolism

Reactions:
- UDP-N-acetyl-alpha-D-glucosamine => UDP-N-acetyl-3-(1-carboxyvinyl)-D-glucosamine. Phosphoenolpyruvate + UDP-N-acetyl-alpha-D-glucosamine <=> UDP-N-acetyl-3-(1-carboxyvinyl)-D-glucosamine + Orthophosphate (R00660, EC 2.5.1.7). Catalysed by UDP-N-acetylglucosamine 1-carboxyvinyltransferase: Dbac_1547.
- UDP-N-acetyl-3-(1-carboxyvinyl)-D-glucosamine => UDP-N-acetylmuramate. UDP-N-acetylmuramate + NAD+ <=> UDP-N-acetyl-3-(1-carboxyvinyl)-D-glucosamine + NADH + H+ (R03191, EC 1.3.1.98). Catalysed by UDP-N-acetylmuramate dehydrogenase: Dbac_3186.
- UDP-N-acetylmuramate => UDP-N-acetylmuramoyl-L-alanine. ATP + UDP-N-acetylmuramate + L-Alanine <=> ADP + Orthophosphate + UDP-N-acetylmuramoyl-L-alanine (R03193, EC 6.3.2.8). Catalysed by UDP-N-acetylmuramate--alanine ligase: Dbac_2605.
- UDP-N-acetylmuramoyl-L-alanine => UDP-N-acetylmuramoyl-L-alanyl-D-glutamate. ATP + UDP-N-acetylmuramoyl-L-alanine + D-Glutamate <=> ADP + Orthophosphate + UDP-N-acetylmuramoyl-L-alanyl-D-glutamate (R02783, EC 6.3.2.9). Catalysed by UDP-N-acetylmuramoylalanine--D-glutamate ligase: Dbac_2608.
- UDP-N-acetylmuramoyl-L-alanyl-gamma-D-glutamyl-L-lysine + D-Alanyl-D-alanine => UDPMurNAc(oyl-L-Ala-D-gamma-Glu-L-Lys-D-Ala-D-Ala). ATP + UDP-N-acetylmuramoyl-L-alanyl-gamma-D-glutamyl-L-lysine + D-Alanyl-D-alanine <=> ADP + Orthophosphate + UDPMurNAc(oyl-L-Ala-D-gamma-Glu-L-Lys-D-Ala-D-Ala) (R04573, EC 6.3.2.10). Catalysed by UDP-N-acetylmuramoyl-tripeptide--D-alanyl-D-alanine ligase: Dbac_2610.
- UDPMurNAc(oyl-L-Ala-D-gamma-Glu-L-Lys-D-Ala-D-Ala) + di-trans,poly-cis-Undecaprenyl phosphate => MurAc(oyl-L-Ala-D-gamma-Glu-L-Lys-D-Ala-D-Ala)-diphospho-undecaprenol. UDPMurNAc(oyl-L-Ala-D-gamma-Glu-L-Lys-D-Ala-D-Ala) + di-trans,poly-cis-Undecaprenyl phosphate <=> UMP + MurAc(oyl-L-Ala-D-gamma-Glu-L-Lys-D-Ala-D-Ala)-diphospho-undecaprenol (R05629, EC 2.7.8.13). Catalysed by phospho-N-acetylmuramoyl-pentapeptide-transferase: Dbac_2609.
- MurAc(oyl-L-Ala-D-gamma-Glu-L-Lys-D-Ala-D-Ala)-diphospho-undecaprenol => Undecaprenyl-diphospho-N-acetylmuramoyl-(N-acetylglucosamine)-L-alanyl-gamma-D-glutamyl-L-lysyl-D-alanyl-D-alanine. MurAc(oyl-L-Ala-D-gamma-Glu-L-Lys-D-Ala-D-Ala)-diphospho-undecaprenol + UDP-N-acetyl-alpha-D-glucosamine <=> Undecaprenyl-diphospho-N-acetylmuramoyl-(N-acetylglucosamine)-L-alanyl-gamma-D-glutamyl-L-lysyl-D-alanyl-D-alanine + UDP (R05662, EC 2.4.1.227). Catalysed by UDP-N-acetylglucosamine--N-acetylmuramyl-(pentapeptide) pyrophosphoryl-undecaprenol N-acetylglucosamine transferase: Dbac_2606.
- UDP-N-acetylmuramoyl-L-alanyl-D-glutamate => UDP-N-acetylmuramoyl-L-alanyl-gamma-D-glutamyl-meso-2,6-diaminopimelate. ATP + UDP-N-acetylmuramoyl-L-alanyl-D-glutamate + meso-2,6-Diaminoheptanedioate <=> ADP + Orthophosphate + UDP-N-acetylmuramoyl-L-alanyl-gamma-D-glutamyl-meso-2,6-diaminopimelate (R02788, EC 6.3.2.13). Catalysed by UDP-N-acetylmuramoyl-L-alanyl-D-glutamate--2,6-diaminopimelate ligase: Dbac_2611.
- UDP-N-acetylmuramoyl-L-alanyl-gamma-D-glutamyl-meso-2,6-diaminopimelate + D-Alanyl-D-alanine => UDP-N-acetylmuramoyl-L-alanyl-D-glutamyl-6-carboxy-L-lysyl-D-alanyl-D-alanine. ATP + UDP-N-acetylmuramoyl-L-alanyl-gamma-D-glutamyl-meso-2,6-diaminopimelate + D-Alanyl-D-alanine <=> ADP + Orthophosphate + UDP-N-acetylmuramoyl-L-alanyl-D-glutamyl-6-carboxy-L-lysyl-D-alanyl-D-alanine (R04617, EC 6.3.2.10). Catalysed by UDP-N-acetylmuramoyl-tripeptide--D-alanyl-D-alanine ligase: Dbac_2610.
- UDP-N-acetylmuramoyl-L-alanyl-D-glutamyl-6-carboxy-L-lysyl-D-alanyl-D-alanine + di-trans,poly-cis-Undecaprenyl phosphate => Undecaprenyl-diphospho-N-acetylmuramoyl-L-alanyl-D-glutamyl-meso-2,6-diaminopimeloyl-D-alanyl-D-alanine. UDP-N-acetylmuramoyl-L-alanyl-D-glutamyl-6-carboxy-L-lysyl-D-alanyl-D-alanine + di-trans,poly-cis-Undecaprenyl phosphate <=> UMP + Undecaprenyl-diphospho-N-acetylmuramoyl-L-alanyl-D-glutamyl-meso-2,6-diaminopimeloyl-D-alanyl-D-alanine (R05630, EC 2.7.8.13). Catalysed by phospho-N-acetylmuramoyl-pentapeptide-transferase: Dbac_2609.
- Undecaprenyl-diphospho-N-acetylmuramoyl-L-alanyl-D-glutamyl-meso-2,6-diaminopimeloyl-D-alanyl-D-alanine => Undecaprenyl-diphospho-N-acetylmuramoyl-(N-acetylglucosamine)-L-alanyl-D-glutamyl-meso-2,6-diaminopimeloyl-D-alanyl-D-alanine. Undecaprenyl-diphospho-N-acetylmuramoyl-L-alanyl-D-glutamyl-meso-2,6-diaminopimeloyl-D-alanyl-D-alanine + UDP-N-acetyl-alpha-D-glucosamine <=> Undecaprenyl-diphospho-N-acetylmuramoyl-(N-acetylglucosamine)-L-alanyl-D-glutamyl-meso-2,6-diaminopimeloyl-D-alanyl-D-alanine + UDP (R05032, EC 2.4.1.227). Catalysed by UDP-N-acetylglucosamine--N-acetylmuramyl-(pentapeptide) pyrophosphoryl-undecaprenol N-acetylglucosamine transferase: Dbac_2606.
- UDP-N-acetyl-3-(1-carboxyvinyl)-D-glucosamine => UDP-N-acetylmuramate. UDP-N-acetylmuramate + NADP+ <=> UDP-N-acetyl-3-(1-carboxyvinyl)-D-glucosamine + NADPH + H+ (R03192, EC 1.3.1.98). Catalysed by UDP-N-acetylmuramate dehydrogenase: Dbac_3186.
- D-Alanine <=> D-Alanyl-D-alanine. ATP + 2 D-Alanine <=> ADP + Orthophosphate + D-Alanyl-D-alanine (R01150, EC 6.3.2.4). Catalysed by D-alanine-D-alanine ligase: Dbac_1775, Dbac_1774, Dbac_0136.
- trans,trans-Farnesyl diphosphate => di-trans,poly-cis-Undecaprenyl diphosphate. trans,trans-Farnesyl diphosphate + 8 Isopentenyl diphosphate <=> di-trans,poly-cis-Undecaprenyl diphosphate + 8 Diphosphate (R06447, EC 2.5.1.31). Catalysed by undecaprenyl diphosphate synthase: Dbac_2380.
- di-trans,poly-cis-Undecaprenyl diphosphate => di-trans,poly-cis-Undecaprenyl phosphate. di-trans,poly-cis-Undecaprenyl diphosphate + H2O <=> di-trans,poly-cis-Undecaprenyl phosphate + Orthophosphate (R05627, EC 3.6.1.27). Catalysed by undecaprenyl-diphosphatase: Dbac_1616.

Other genes on the map:
- Dbac_0081: monofunctional biosynthetic peptidoglycan transglycosylase [K03814; EC 2.4.99.28]
- Dbac_3215: penicillin-binding protein, 1A family [K05366; EC 2.4.99.28, 3.4.16.4]
- Dbac_2639: penicillin-binding protein 1C [K05367; EC 2.4.99.28]
- Dbac_3359: penicillin-binding protein 2 [K05515; EC 3.4.16.4]
- Dbac_2612: Peptidoglycan glycosyltransferase [K03587; EC 3.4.16.4]
- Dbac_0844: Serine-type D-Ala-D-Ala carboxypeptidase [K07258; EC 3.4.16.4]
